A KEGG organism pathway
Organism: Cryptomeria japonica (Japanese cedar) (Eukaryotes > Plants > other Seed plants > Cypress family)
The steps and any description are KEGG's general ones. This genome's genes are matched to them by orthology.

## Reaction sequence 1 (genes listed for only part of it)
1) Acetyl-CoA + Oxaloacetate <=> Citrate. Citrate + CoA <=> Acetyl-CoA + H2O + Oxaloacetate (R00351, EC 2.3.3.1). Catalysed by citrate synthase: 131060967.
2) Citrate <=> cis-Aconitate. Citrate <=> cis-Aconitate + H2O (R01325, EC 4.2.1.3). Catalysed by aconitate hydratase: 131032695.
3) cis-Aconitate <=> Isocitrate. Isocitrate <=> cis-Aconitate + H2O (R01900, EC 4.2.1.3). Catalysed by aconitate hydratase: 131032695.
4) Isocitrate => Glyoxylate. Reaction R00479. No gene is listed for this step.
5) Acetyl-CoA + Glyoxylate <=> (S)-Malate. (S)-Malate + CoA <=> Acetyl-CoA + H2O + Glyoxylate (R00472, EC 2.3.3.9). Catalysed by malate synthase: 131028953.
6) (S)-Malate <=> Oxaloacetate. (S)-Malate + NAD+ <=> Oxaloacetate + NADH + H+ (R00342, EC 1.1.1.37). Catalysed by malate dehydrogenase: 131028825; malate dehydrogenase: 131873358.

## Reaction sequence 2 (genes listed for only part of it)
1) D-Ribulose 1,5-bisphosphate => 2-Phosphoglycolate + 3-Phospho-D-glycerate. D-Ribulose 1,5-bisphosphate + Oxygen <=> 3-Phospho-D-glycerate + 2-Phosphoglycolate (R03140, EC 4.1.1.39). Catalysed by ribulose-bisphosphate carboxylase large chain: 131875852.
2) 2-Phosphoglycolate => Glycolate. Reaction R01334. No gene is listed for this step.
3) Glycolate + Oxygen <=> Glyoxylate + Hydrogen peroxide. Reaction R00475. No gene is listed for this step.
4) Hydrogen peroxide => Oxygen. Reaction R00009. No gene is listed for this step.
5) From the product of step 3: Glyoxylate + L-Glutamate => 2-Oxoglutarate + Glycine. Glycine + 2-Oxoglutarate <=> Glyoxylate + L-Glutamate (R00372, EC 2.6.1.44). Catalysed by alanine-glyoxylate transaminase / serine-glyoxylate transaminase / serine-pyruvate transaminase: 131032106.
Alternative to step 5: Glyoxylate => Glycine. L-Alanine + Glyoxylate <=> Pyruvate + Glycine (R00369, EC 2.6.1.44). Catalysed by alanine-glyoxylate transaminase / serine-glyoxylate transaminase / serine-pyruvate transaminase: 131032106.
6) Glycine => L-Serine. Reaction R00945. No gene is listed for this step.
7) L-Serine + Glyoxylate <=> Hydroxypyruvate + Glycine (R00588, EC 2.6.1.45). Catalysed by alanine-glyoxylate transaminase / serine-glyoxylate transaminase / serine-pyruvate transaminase: 131032106.
8) Hydroxypyruvate => D-Glycerate. D-Glycerate + NAD+ <=> Hydroxypyruvate + NADH + H+ (R01388, EC 1.1.1.29). Catalysed by glycerate dehydrogenase: 131072682.
9) D-Glycerate => 3-Phospho-D-glycerate. ATP + D-Glycerate <=> ADP + 3-Phospho-D-glycerate (R01514, EC 2.7.1.31). Catalysed by D-glycerate 3-kinase: 131079764.
10) From the product of step 7: Glycine => Ammonia. Glycine + Tetrahydrofolate + NAD+ <=> 5,10-Methylenetetrahydrofolate + Ammonia + CO2 + NADH + H+ (R01221, EC 1.4.1.27). Catalysed by glycine cleavage system T protein (aminomethyltransferase): 131073948.

## Further reactions
Acetyl-CoA => Acetoacetyl-CoA. 2 Acetyl-CoA <=> CoA + Acetoacetyl-CoA (R00238, EC 2.3.1.9). Catalysed by acetyl-CoA C-acetyltransferase: 131047994, 131068315.
Formate <=> CO2. Formate + NAD+ <=> H+ + CO2 + NADH (R00519, EC 1.17.1.9). Catalysed by formate dehydrogenase: 131054349.
Oxalate => Oxalyl-CoA. ATP + Oxalate + CoA <=> AMP + Diphosphate + Oxalyl-CoA (R01558, EC 6.2.1.8). Catalysed by oxalate---CoA ligase: 131061301.
Glycolate <=> Glyoxylate. Glycolate + NAD+ <=> Glyoxylate + NADH + H+ (R00717, EC 1.1.1.29). Catalysed by glycerate dehydrogenase: 131072682.
L-Glutamate => L-Glutamine. ATP + L-Glutamate + Ammonia <=> ADP + Orthophosphate + L-Glutamine (R00253, EC 6.3.1.2). Catalysed by glutamine synthetase: 131059860, 131059861.
L-Glutamine + 2-Oxoglutarate => L-Glutamate. 2 L-Glutamate + 2 Oxidized ferredoxin <=> L-Glutamine + 2-Oxoglutarate + 2 Reduced ferredoxin + 2 H+ (R00021, EC 1.4.7.1). Catalysed by glutamate synthase (ferredoxin): 131031686.
Acetate => Acetyl-CoA. ATP + Acetate + CoA <=> AMP + Diphosphate + Acetyl-CoA (R00235, EC 6.2.1.1). Catalysed by acetate/butyrate---CoA ligase: 131048509.
N-Formylderivatives => Formate. 10-Formyltetrahydrofolate + H2O <=> Formate + Tetrahydrofolate (R00944, EC 3.5.1.10). Catalysed by formyltetrahydrofolate deformylase: 131064966.

The pathway described above: Glyoxylate and dicarboxylate metabolism - Cryptomeria japonica (Japanese cedar)
KEGG pathway cjf00630
Class: Metabolism > Carbohydrate metabolism

## Modules complete in this genome
Glyoxylate cycle (M00012)
